One subsystem of EMBL GEMs Sphingomonas melonis TY, a genome-scale metabolic model of Sphingomonas melonis TY: 5 reactions and 2 genes.
The model file names no subsystems; reactions are grouped by the subsystem or pathway that their identifiers have in BiGG, VMH, KEGG or MetaCyc, so a group may be only a fragment of its pathway.

- CoA + 4 H+ + O-Succinylbenzoyl-CoA <-> Succinyl-CoA + Benzoyl-CoA in the cytosol. Benzoylsuccinyl-CoA thiolase, no gene assigned.
- 4 H+ + Succinyl-CoA + Benzoate <-> Succinate + Benzoyl-CoA in the cytosol. Succinyl:benzoate CoA transferase, encoded by WP_082824933.1.
- 4-Hydroxybenzoate + Succinyl-CoA <-> Succinate + 4 hydroxybenoyl CoA in the cytosol. Succinyl:4-hydroxybenzoate CoA transferase, encoded by WP_082824933.1.
- NAD+ + Benzyl alcohol <-> H+ + NADH + Benzaldehyde in the cytosol. Benzyl alcohol dehydrogenase (EC 1.1.1.90), encoded by WP_017977997.1.
- H2O + NAD+ + Benzaldehyde -> 2 H+ + NADH + Benzoate in the cytosol. Benzaldehyde dehydrogenase (EC 1.2.1.29), no gene assigned.

Subsystem: Aromatic Compound degradation